Nucleotide interconversion in Lactobacillus amylovorus 30SC
Subsystem of AGORA2 Lactobacillus amylovorus 30SC, a genome-scale metabolic model of Lactobacillus amylovorus 30SC, version 2.01. It holds 54 reactions and 45 genes.
Reactions are grouped by the subsystem they have in other AGORA2 strains.

reaction | equation | compartment | EC | gene rule | PMID
2,3-Cyclic UMP 3-nucleotidohydrolase | 2,3-cyclic UMP(1-) + H2O => 3-UMP(2-) + H+ | cytoplasm | 3.1.4.16 | LAC30SC_RS04865 or WP_013437163.1 | -
2,3-Cyclic CMP 3-nucleotidohydrolase | 2,3-Cyclic CMP + H2O => 3-cmp + H+ | cytoplasm | 3.1.4.16 | WP_013437163.1 or LAC30SC_RS04865 | -
2,3-Cyclic AMP 3-nucleotidohydrolase | 2,3-Cyclic AMP + H2O => 3-AMP(2-) + H+ | cytoplasm | 3.1.4.16 | WP_013437163.1 or LAC30SC_RS04865 | -
2,3-Cyclic GMP 3-nucleotidohydrolase | 2,3-Cyclic GMP + H2O => 3-GMP + H+ | cytoplasm | 3.1.4.16 | WP_013437163.1 or LAC30SC_RS04865 | -
Adenylate Kinase | AMP + ATP <=> 2 ADP | cytoplasm | 2.7.4.3 | 891391.3.304_17.peg | -
adenylate kinase (dTTP) | AMP + dTTP <=> ADP + dTDP | cytoplasm | - | 891391.3.304_17.peg | -
adenylate kinase (Inorganic triphosphate) | AMP + triphosphate(5-) <=> ADP + Diphosphate | cytoplasm | 2.7.4.3 | LAC30SC_RS01560 or WP_013641476.1 | -
Adentylate Kinase (GTP) | AMP + GTP <=> ADP + GDP | cytoplasm | 2.7.4.10, 2.7.4.4 | 891391.3.304_17.peg | -
Adenylate Cyclase | ATP => 3,5-cyclic AMP(1-) + Diphosphate | cytoplasm | 4.6.1.1 | LAC30SC_RS03415 or WP_013437452.1 or WP_013437452.1 or LAC30SC_RS03415 | -
3, 5-Cyclic-Nucleotide Phosphodiesterase | 3,5-cyclic AMP(1-) + H2O => AMP + H+ | cytoplasm | 3.1.4.17, 3.1.4.53 | WP_013642008.1 | -
Adenosine Kinase | Adenosine + ATP => ADP + AMP + H+ | cytoplasm | 2.7.1.20, 2.7.1.74 | WP_013642303.1 or LAC30SC_RS08145 | -
ADPribose Diphosphatase | ADPribose + H2O => AMP + 2 H+ + alpha-D-Ribose 5-phosphate | cytoplasm | 3.6.1.13 | LAC30SC_RS05695 or WP_013641893.1 or WP_013438497.1 or WP_013641736.1 or LAC30SC_RS05410 or LAC30SC_RS04220 | -
3, 5-Bisphosphate Nucleotidase | H2O + adenosine 3,5-bismonophosphate(4-) => AMP + phosphate | cytoplasm | 3.1.3.7, 3.1.3.97 | - | -
3,5-Cyclic-nucleotide 5-nucleotidohydrolase | 3,5-Cyclic nucleotide + H2O <=> Nucleoside 5-phosphate | cytoplasm | - | WP_013642008.1 | -
CTP Synthase (NH3) | ATP + Ammonium + UTP => ADP + CTP + 2 H+ + phosphate | cytoplasm | 6.3.4.2 | LAC30SC_RS01145 | -
adenylate kinase (CTP) | AMP + CTP <=> ADP + CDP | cytoplasm | - | 891391.3.304_17.peg | -
Cytidylate Kinase (CMP) | ATP + CMP <=> ADP + CDP | cytoplasm | 2.7.4.14, 2.7.4.25 | LAC30SC_RS04930 or WP_013437774.1 | -
ribonucleoside-triphosphate reductase (CTP) | CTP + Reduced thioredoxin => dCTP + H2O + Oxidized thioredoxin | cytoplasm | 1.17.4.2 | LAC30SC_RS00770 | -
adenylate kinase (dCTP) | AMP + dCTP <=> ADP + dCDP | cytoplasm | - | 891391.3.304_17.peg | -
Cytidylate Kinase (dCMP) | ATP + dCMP <=> ADP + dCDP | cytoplasm | 2.7.4.13, 2.7.4.14, 2.7.4.25 | WP_013437774.1 or LAC30SC_RS04930 | -
ATPcytidine 5-Phosphotransferase | ATP + Cytidine => ADP + CMP + H+ | cytoplasm | 2.7.1.213, 2.7.1.48 | LAC30SC_RS03115 or WP_013437392.1 | -
cytidine kinase (GTP) | Cytidine + GTP => CMP + GDP + H+ | cytoplasm | 2.7.1.213, 2.7.1.48 | WP_013437392.1 or LAC30SC_RS03115 | -
ITPcytidine 5-phosphotransferase | Cytidine + ITP(3-) => CMP + H+ + IDP(3-) | cytoplasm | 2.7.4.14 | WP_013437774.1 or LAC30SC_RS04930 | -
UTPcytidine 5-phosphotransferase | Cytidine + UTP => CMP + H+ + UDP | cytoplasm | 2.7.1.48 | WP_013437392.1 or LAC30SC_RS03115 | -
Deoxyadenosine Deaminase | 2-deoxyadenosine + H2O + H+ => Deoxyinosine + Ammonium | cytoplasm | 3.5.4.4 | LAC30SC_RS08085 or WP_013642293.1 | -
Deoxyadenosine Kinase | ATP + 2-deoxyadenosine => ADP + dAMP(2-) + H+ | cytoplasm | 2.7.1.145, 2.7.1.74, 2.7.1.76 | (WP_013642589.1 or LAC30SC_RS10215 or WP_013642588.1 or LAC30SC_RS10220) and (LAC30SC_RS10220 or LAC30SC_RS10215) | -
ATP:AMP Phosphotransferase Ec:2.7.4.11 | ATP + dAMP(2-) <=> ADP + dADP | cytoplasm | 2.7.4.11 | LAC30SC_RS01560 or WP_013641476.1 | -
adenylate kinase (dATP) | AMP + dATP <=> ADP + dADP | cytoplasm | - | 891391.3.304_17.peg | -
guanylate kinase (GMPdATP) | dATP + GMP <=> dADP + GDP | cytoplasm | 2.7.4.8 | LAC30SC_RS07220 or LAC30SC_RS09230 or WP_013438195.1 or WP_013438630.1 | -
Deoxyuridine Kinase (ATP:Deoxyuridine) | ATP + Deoxyuridine => ADP + dUMP + H+ | cytoplasm | 2.7.1.145, 2.7.1.21 | WP_013437578.1 or LAC30SC_RS03945 | -
Thymidylate Synthase | dUMP + 5,10-Methylenetetrahydrofolate => 7,8-Dihydrofolate + dTMP | cytoplasm | 2.1.1.45 | 891391.3.895_20.peg | -
DTMP Kinase | ATP + dTMP => ADP + dTDP | cytoplasm | 2.7.4.12, 2.7.4.13, 2.7.4.9 | LAC30SC_RS01905 or WP_013437200.1 | -
ATP:dUMP Phosphotransferase | ATP + dUMP <=> ADP + dUDP | cytoplasm | 3.2.1.18 | LAC30SC_RS07220 or LAC30SC_RS09230 or WP_013438195.1 or WP_013438630.1 or WP_013437200.1 | -
adenylate kinase (dUTP) | AMP + dUTP <=> ADP + dUDP | cytoplasm | - | 891391.3.304_17.peg | -
Guanosine ribohydrolase | Guanosine + H2O => Guanine + D-ribose | cytoplasm | 3.2.2.1 | LAC30SC_RS03175 or LAC30SC_RS04460 | -
Inosine hydrolase | H2O + Inosine => Hypoxanthine + D-ribose | cytoplasm | 3.2.2.8 | LAC30SC_RS03175 or LAC30SC_RS04460 or WP_013642304.1 | -
ATP:nucleoside-phosphate phosphotransferase | ATP + Nucleoside phosphate <=> ADP + Nucleoside diphosphate | cytoplasm | - | WP_013438630.1 or LAC30SC_RS09230 or WP_013438195.1 or LAC30SC_RS07220 | -
NTP phosphohydrolase | H2O + Nucleoside triphosphate <=> H+ + Nucleoside diphosphate + phosphate | cytoplasm | - | WP_013641539.1 | -
3, 5-Cyclic-Nucleotide Phosphodiesterase | 3,5-cyclic GMP(1-) + H2O => GMP + H+ | cytoplasm | 3.1.4.17, 3.1.4.35 | WP_013642008.1 | -
Guanylate Kinase (GMP:ATP) | ATP + GMP <=> ADP + GDP | cytoplasm | 2.7.4.8 | LAC30SC_RS07220 or WP_013438630.1 or WP_013438195.1 or LAC30SC_RS09230 or WP_013438195.1 or LAC30SC_RS09230 or WP_013438630.1 or LAC30SC_RS07220 | -
GMP Reductase | GMP + 2 H+ + NADPH => IMP + NADP+ + Ammonium | cytoplasm | 1.7.1.7 | 891391.3.2017.peg | -
Adenylosuccinate Synthase | L-aspartate + GTP + IMP => N6-(1,2-Dicarboxyethyl)-AMP + GDP + 2 H+ + phosphate | cytoplasm | 6.3.4.4 | 891391.3.2016.peg | -
IMP Dehydrogenase | H2O + IMP + NAD+ => H+ + NADH + Xanthosine 5-phosphate | cytoplasm | 1.1.1.205 | 891391.3.235_19.peg | -
GMP Synthase | ATP + L-glutamine + H2O + Xanthosine 5-phosphate => AMP + L-glutamate + GMP + 2 H+ + Diphosphate | cytoplasm | 6.3.5.2 | 891391.3.191_17.peg | -
ribonucleoside-triphosphate reductase (ATP) | ATP + Reduced thioredoxin => dATP + H2O + Oxidized thioredoxin | cytoplasm | 1.17.4.2 | LAC30SC_RS00770 | -
ribonucleoside-triphosphate reductase (GTP) | GTP + Reduced thioredoxin => dGTP + H2O + Oxidized thioredoxin | cytoplasm | 1.17.4.2 | LAC30SC_RS00770 | -
adenylate kinase (dGTP) | AMP + dGTP <=> ADP + dGDP | cytoplasm | - | 891391.3.304_17.peg | -
Deoxyguanylate Kinase (dGMP:ATP) | ATP + dGMP <=> ADP + dGDP | cytoplasm | 2.7.4.12, 2.7.4.13, 2.7.4.8 | LAC30SC_RS07220 or WP_013438195.1 or LAC30SC_RS09230 or WP_013438630.1 or LAC30SC_RS09230 or WP_013438195.1 or WP_013438630.1 or LAC30SC_RS07220 | -
ribonucleoside-triphosphate reductase (UTP) | Reduced thioredoxin + UTP => dUTP + H2O + Oxidized thioredoxin | cytoplasm | 1.17.4.2 | LAC30SC_RS00770 | -
Thymidine Kinase (ATP:Thymidine) | ATP + Thymidine => ADP + dTMP + H+ | cytoplasm | 2.7.1.145, 2.7.1.21 | LAC30SC_RS03945 or WP_013437578.1 | -
UMP Kinase | ATP + UMP <=> ADP + UDP | cytoplasm | 2.7.4.14, 2.7.4.22, 2.7.4.4 | WP_013641476.1 or LAC30SC_RS01560 or LAC30SC_RS07220 or LAC30SC_RS09230 or WP_013438195.1 or WP_013438630.1 | -
Uridine triphosphate:AMP phosphotransferase | AMP + UTP <=> ADP + UDP | cytoplasm | 2.7.4.10 | 891391.3.304_17.peg | -
Xanthosine hydrolase | H2O + xanthosine => D-ribose + Xanthine | cytoplasm | 3.2.2.8 | LAC30SC_RS04460 or LAC30SC_RS03175 | -
ATP:Deoxyguanosine 5-Phosphotransferase | ATP + Deoxyguanosine => ADP + dGMP + H+ | cytoplasm | 2.7.1.113 | ((LAC30SC_RS10215 or LAC30SC_RS10220) and (LAC30SC_RS10220 or WP_013642588.1 or LAC30SC_RS10215 or WP_013642589.1)) or LAC30SC_RS10215 or LAC30SC_RS10220 | -

Genes: LAC30SC_RS04865, WP_013437163.1, 891391.3.304_17.peg, LAC30SC_RS01560, WP_013641476.1, LAC30SC_RS03415, WP_013437452.1, WP_013642303.1, LAC30SC_RS08145, LAC30SC_RS05695, WP_013641893.1, WP_013438497.1, WP_013641736.1, LAC30SC_RS05410, LAC30SC_RS04220, 891391.3.2016.peg, WP_013642008.1, LAC30SC_RS01145, LAC30SC_RS03115, WP_013437392.1, WP_013437774.1, LAC30SC_RS04930, LAC30SC_RS08085, WP_013642293.1, WP_013642589.1, LAC30SC_RS10215, WP_013642588.1, LAC30SC_RS10220, LAC30SC_RS07220, WP_013438195.1, LAC30SC_RS09230, WP_013438630.1, LAC30SC_RS01905, WP_013437200.1, WP_013437578.1, LAC30SC_RS03945, 891391.3.2017.peg, 891391.3.191_17.peg, LAC30SC_RS03175, LAC30SC_RS04460, 891391.3.235_19.peg, WP_013642304.1, WP_013641539.1, LAC30SC_RS00770, 891391.3.895_20.peg